MapMan bin: Coenzyme metabolism > FMN/FAD biosynthesis > riboflavin kinase
Species: Trochodendron aralioides
Database: MapMan bin assignment (PLAZA 5.0)
Identifier: 7.10.9
Parent bin: Coenzyme metabolism > FMN/FAD biosynthesis

Genes assigned to this bin (3):
- TAR626G0938
- TAR627G0958
- TAR629G3096
